NAD biosynthesis in Diaphorobacter nitroreducens SL-205

Genome GCF_002214645.1 (Betaproteobacteria); 7 of 9 orthologous groups present.

- NadB, Aspartate oxidase (COG0029; EC 1.4.3.16): BA022_RS18640 (WP_088888431.1, 529 aa)
  L-aspartate + O2 = iminosuccinate + H2O2
- NadA, Quinolinate synthase (COG0379; EC 2.5.1.72): BA022_RS18620 (WP_088888670.1, 374 aa)
  iminosuccinate + dihydroxyacetone phosphate = quinolinate + phosphate + 2 H2O + H(+)
- NadC, Nicotinate-nucleotide pyrophosphorylase (COG0157; EC 2.4.2.19): BA022_RS04390 (WP_088886648.1, 302 aa), BA022_RS18615 (WP_088888429.1, 292 aa)
  nicotinate beta-D-ribonucleotide + CO2 + diphosphate = quinolinate + 5-phospho-alpha-D-ribose 1-diphosphate + 2 H(+)
- PncB, Nicotinate phosphoribosyltransferase (COG1488; EC 6.3.4.21): BA022_RS07330 (WP_088887037.1, 398 aa)
  5-phospho-alpha-D-ribose 1-diphosphate + nicotinate + ATP + H2O = nicotinate beta-D-ribonucleotide + ADP + phosphate + diphosphate
- NadE, NAD+ synthase (COG0171; EC 6.3.1.5): BA022_RS03520 (WP_088886583.1, 554 aa)
  deamido-NAD(+) + NH4(+) + ATP = AMP + diphosphate + NAD(+) + H(+)
- NadR, Nicotinamide mononucleotide adenylyltransferase (COG1056; EC 2.7.7.1): BA022_RS11595 (WP_012655679.1, 344 aa)
  beta-nicotinamide D-ribonucleotide + ATP + H(+) = diphosphate + NAD(+)
- PncC, Nicotinamide mononucleotide deamidase (COG1546; EC 3.5.1.42): BA022_RS13515 (WP_088887802.1, 179 aa)
  beta-nicotinamide D-ribonucleotide + H2O = nicotinate beta-D-ribonucleotide + NH4(+)
Not found in this genome: NadD (COG1057), NadR3 (COG3172)
